Testosterone 17-beta-dehydrogenase 3 (RH59310p, spidey, UniProt Q9W3N1)

Organism: Drosophila melanogaster

Reactions catalysed:
Testosterone + NAD <=> Androstenedione + NADH + Hydrogen Ion